Path2Models BMID000000141336: Vitamin B6 metabolism
Organism: Ricinus communis
9 reactions and 8 genes.
The model assigns no subsystems; reactions are grouped by the KEGG pathway of their KEGG reaction, so a group may be only a fragment of its pathway. Arrows are two-way because the pipeline did not curate directions.

1. ATP:pyridoxal 5'-phosphotransferase, EC 2.7.1.35
   H(+) + pyridoxamine 5'-phosphate(1-) + ADP ⇌ ATP + pyridoxaminium(1+)  (intracellular)
   Genes: LOC8273858
   KEGG R02493

2. pyridoxamine-5'-phosphate phosphohydrolase, EC 3.1.3.74
   H2O + pyridoxamine 5'-phosphate(1-) ⇌ pyridoxaminium(1+) + phosphate  (intracellular)
   Genes: LOC8273858
   KEGG R02494

3. ATP:pyridoxine 5'-phosphotransferase, EC 2.7.1.-, 2.7.1.35
   H(+) + pyridoxine 5'-phosphate(2-) + ADP ⇌ ATP + pyridoxine  (intracellular)
   Genes: LOC8273858
   KEGG R01909

4. pyridoxine-5'-phosphate phosphohydrolase, EC 3.1.3.74
   H2O + pyridoxine 5'-phosphate(2-) ⇌ pyridoxine + phosphate  (intracellular)
   Genes: LOC8273858
   KEGG R01911

5. O-Phospho-4-hydroxy-L-threonine phospho-lyase (adding water), EC 4.2.3.1
   H2O + 4-(phosphonooxy)-L-threonine ⇌ 4-hydroxy-L-threonine + phosphate  (intracellular)
   Genes: LOC8284687 or LOC8272525
   KEGG R05086

6. O-Phospho-4-hydroxy-L-threonine:2-oxoglutarate aminotransferase, EC 2.6.1.52
   2-oxoglutarate + 4-(phosphonooxy)-L-threonine ⇌ (R)-3-hydroxy-2-oxo-4-(phosphonatoooxy)butanoate + L-glutamate  (intracellular)
   Genes: LOC8268758
   KEGG R05085

7. Pyridoxal 5-phosphate synthase, EC 4.3.3.6
   H(+) + pyridoxal 5'-phosphate + 3 H2O + L-glutamate + phosphate ⇌ D-ribulose 5-phosphate(2-) + L-glutamine zwitterion + D-glyceraldehyde 3-phosphate  (intracellular)
   Genes: LOC8263150 or LOC8286459 or LOC8265048 or LOC8274511
   KEGG R07456

8. ATP:pyridoxal 5'-phosphotransferase, EC 2.7.1.35
   H(+) + pyridoxal 5'-phosphate + ADP ⇌ ATP + pyridoxal  (intracellular)
   Genes: LOC8273858
   KEGG R00174

9. pyridoxal-5'-phosphate phosphohydrolase, EC 3.1.3.74
   pyridoxal + phosphate ⇌ pyridoxal 5'-phosphate + H2O  (intracellular)
   Genes: LOC8273858
   KEGG R00173

Genes: LOC8263150, LOC8286459, LOC8265048, LOC8274511, LOC8273858, LOC8284687, LOC8272525, LOC8268758